Organism: Oryza sativa Japonica Group
Source: MapMan bin assignment (MapMan store resource 541)

Genes assigned to this bin (3):
- LOC4345856 (dicarboxylate transporter 2.1, chloroplastic)
- LOC4347332 (dicarboxylate transporter 2.1, chloroplastic)
- LOC4352342 (dicarboxylate transporter 1, chloroplastic)

MapMan bin: Solute transport > carrier-mediated transport > IT superfamily > DASS family > dicarboxylate:malate antiporter (DIT)
Identifier: 24.2.7.1.2
Parent bin: Solute transport > carrier-mediated transport > IT superfamily > DASS family
